A KEGG organism pathway
Organism: Zingiber officinale (ginger) (Eukaryotes > Plants > Monocots > Ginger family)
The steps and any description are KEGG's general ones. This genome's genes are matched to them by orthology.

[Interactions and regulation (reference wiring, genes placed by orthology)]
- 121971371 [BRIP1]/121976294 [BRIP1] binds 122041020 [TOPBP1].
- 122018763 [BRCA2] binds 121980831 [SHFM1] group (121980831 [SHFM1], 121993258 [SHFM1], 121997238 [SHFM1], 122038032 [SHFM1]).

[Genes]
- 122009571: probable polyribonucleotide nucleotidyltransferase 1, chloroplastic [K00962; EC 2.7.7.8]
- 122015982: probable polyribonucleotide nucleotidyltransferase 1, chloroplastic isoform X1 [K00962; EC 2.7.7.8]
- 122021112: polyribonucleotide nucleotidyltransferase 2, mitochondrial-like [K00962; EC 2.7.7.8]
- 122023613: polyribonucleotide nucleotidyltransferase 2, mitochondrial-like [K00962; EC 2.7.7.8]
- 122041361: polyribonucleotide nucleotidyltransferase 2, mitochondrial-like [K00962; EC 2.7.7.8]
- 122045861: polyribonucleotide nucleotidyltransferase 2, mitochondrial-like [K00962; EC 2.7.7.8]
- 121981773: cell division control protein 2 homolog isoform X1 [K02206; EC 2.7.11.22]
- 121985631: cell division control protein 2 homolog isoform X1 [K02206; EC 2.7.11.22]
- 122010092: cell division control protein 2 homolog A isoform X1 [K02206; EC 2.7.11.22]
- 122012537: cell division control protein 2 homolog [K02206; EC 2.7.11.22]
- 122016065: cell division control protein 2 homolog A [K02206; EC 2.7.11.22]
- 122017363: cell division control protein 2 homolog [K02206; EC 2.7.11.22]
- 122020769: cell division control protein 2 homolog A-like [K02206; EC 2.7.11.22]
- 122024549: cell division control protein 2 homolog A-like [K02206; EC 2.7.11.22]
- 121992255: DNA replication licensing factor MCM5 [K02209; EC 5.6.2.3]
- 121996198: DNA replication licensing factor MCM5-like [K02209; EC 5.6.2.3]
- 121988652: DNA replication licensing factor MCM7-like [K02210; EC 5.6.2.3]
- 121997536: DNA replication licensing factor MCM7-like [K02210; EC 5.6.2.3]
- 122026898: DNA replication licensing factor MCM4-like [K02212; EC 5.6.2.3]
- 122029326: DNA replication licensing factor MCM4-like [K02212; EC 5.6.2.3]
- 122030541: DNA replication licensing factor MCM4-like [K02212; EC 5.6.2.3]
- 122020061: DNA polymerase delta catalytic subunit-like [K02327; EC 2.7.7.7]
- 122023923: DNA polymerase delta catalytic subunit [K02327; EC 2.7.7.7]
- 121976447: DNA polymerase delta small subunit-like isoform X1 [K02328]
- 121981408: DNA polymerase I A, chloroplastic-like isoform X1 [K02335; EC 2.7.7.7]
- 121985287: DNA polymerase I A, chloroplastic-like isoform X1 [K02335; EC 2.7.7.7]
- 121997574: DNA polymerase I A, chloroplastic-like isoform X1 [K02335; EC 2.7.7.7]
- 122036914: DNA polymerase I A, chloroplastic-like isoform X1 [K02335; EC 2.7.7.7]
- 122036920: DNA polymerase I A, chloroplastic-like isoform X1 [K02335; EC 2.7.7.7]
- 122032890: DNA replication licensing factor MCM2-like [K02540; EC 5.6.2.3]
- 122035268: DNA replication licensing factor MCM2-like [K02540; EC 5.6.2.3]
- 122021933: DNA replication licensing factor MCM3-like [K02541; EC 5.6.2.3]
- 122025761: DNA replication licensing factor MCM3-like [K02541; EC 5.6.2.3]
- 122040867: DNA replication licensing factor MCM6-like [K02542; EC 5.6.2.3]
- 122045376: DNA replication licensing factor MCM6-like [K02542; EC 5.6.2.3]
- 122027150: uncharacterized protein LOC122027150 isoform X1 [K02830; EC 3.1.11.2]
- 122028890: uncharacterized protein LOC122028890 isoform X1 [K02830; EC 3.1.11.2]
- 122031192: uncharacterized protein LOC122031192 isoform X1 [K02830; EC 3.1.11.2]
- 122034718: uncharacterized protein LOC122034718 isoform X1 [K02830; EC 3.1.11.2]
- 122001776: DNA topoisomerase 3-alpha-like [K03165; EC 5.6.2.1]
- 122006060: DNA topoisomerase 3-alpha-like [K03165; EC 5.6.2.1]
- 122009430: DNA topoisomerase 3-beta isoform X1 [K03165; EC 5.6.2.1]
- 122018002: DNA topoisomerase 3-beta-like isoform X1 [K03165; EC 5.6.2.1]
- 121980424: ATP-dependent DNA helicase RecQ-like isoform X1 [K03654; EC 5.6.2.4]
- 121980425: ATP-dependent DNA helicase RecQ-like isoform X1 [K03654; EC 5.6.2.4]
- 121984331: ATP-dependent DNA helicase RecQ-like isoform X1 [K03654; EC 5.6.2.4]
- 122021260: ATP-dependent DNA helicase homolog RECG, chloroplastic-like [K03655; EC 5.6.2.4]
- 122023363: ATP-dependent DNA helicase homolog RECG, chloroplastic-like [K03655; EC 5.6.2.4]
- 121980672: DNA repair protein RAD51 homolog 1 [K04482]
- 121987498: DNA repair protein RAD51 homolog 1 [K04482]
- 122019353: LOW QUALITY PROTEIN: serine/threonine-protein kinase ATM-like [K04728; EC 2.7.11.1]
- 122022708: serine/threonine-protein kinase ATM-like isoform X1 [K04728; EC 2.7.11.1]
- 122044226: serine/threonine-protein kinase ATR-like [K06640; EC 2.7.11.1]
- 122047630: serine/threonine-protein kinase ATR-like isoform X1 [K06640; EC 2.7.11.1]
- 121970657: replication protein A 70 kDa DNA-binding subunit A-like [K07466]
- 121975733: replication protein A 70 kDa DNA-binding subunit A-like [K07466]
- 122008351: replication protein A 70 kDa DNA-binding subunit A-like [K07466]
- 122015269: replication protein A 70 kDa DNA-binding subunit A-like [K07466]
- 122027371: replication protein A 70 kDa DNA-binding subunit B-like isoform X1 [K07466]
- 122029750: replication protein A 70 kDa DNA-binding subunit B-like [K07466]
- 122032013: replication protein A 70 kDa DNA-binding subunit B-like [K07466]
- 122034472: replication protein A 70 kDa DNA-binding subunit B-like [K07466]
- 122040506: replication protein A 70 kDa DNA-binding subunit A-like [K07466]
- 122045034: replication protein A 70 kDa DNA-binding subunit A-like [K07466]
- 121970236: DNA mismatch repair protein MLH1-like [K08734]
- 121971518: DNA mismatch repair protein MSH7-like [K08737]
- 121976137: DNA mismatch repair protein MSH7-like [K08737]
- 122018763: breast cancer 2 susceptibility protein [K08775]
- 121981598: ubiquitin-conjugating enzyme E2 35 [K10580; EC 2.3.2.23]
- 121985474: ubiquitin-conjugating enzyme E2 35 [K10580; EC 2.3.2.23]
- 121988927: ubiquitin-conjugating enzyme E2 36-like isoform X1 [K10580; EC 2.3.2.23]
- 121997872: ubiquitin-conjugating enzyme E2 36-like isoform X1 [K10580; EC 2.3.2.23]
- 122001374: ubiquitin-conjugating enzyme E2 36-like [K10580; EC 2.3.2.23]
- 122002599: ubiquitin-conjugating enzyme E2 36-like [K10580; EC 2.3.2.23]
- 122005675: ubiquitin-conjugating enzyme E2 36-like [K10580; EC 2.3.2.23]
- 122006841: ubiquitin-conjugating enzyme E2 36-like [K10580; EC 2.3.2.23]
- 122009823: ubiquitin-conjugating enzyme E2 36-like [K10580; EC 2.3.2.23]
- 122015675: ubiquitin-conjugating enzyme E2 36-like [K10580; EC 2.3.2.23]
- 121968612: protein BREAST CANCER SUSCEPTIBILITY 1 homolog isoform X1 [K10683]
- 122035223: protein BREAST CANCER SUSCEPTIBILITY 1 homolog isoform X1 [K10683]
- 122041020: DNA topoisomerase 2-binding protein 1-like isoform X1 [K10728]
- 121981549: ATP-dependent DNA helicase Q-like 5 isoform X1 [K10730; EC 5.6.2.4]
- 121985432: ATP-dependent DNA helicase Q-like 5 [K10730; EC 5.6.2.4]
- 121991121: DNA replication ATP-dependent helicase/nuclease JHS1 [K10742; EC 5.6.2.3, 3.1.-.-]
- 121996681: DNA replication ATP-dependent helicase/nuclease JHS1-like isoform X1 [K10742; EC 5.6.2.3, 3.1.-.-]
- 121992831: DNA ligase 1-like isoform X1 [K10747; EC 6.5.1.1, 6.5.1.6, 6.5.1.7]
- 121996802: DNA ligase 1-like [K10747; EC 6.5.1.1, 6.5.1.6, 6.5.1.7]
- 121984276: nijmegen breakage syndrome 1 protein-like isoform X1 [K10867]
- 122042920: DNA repair protein RAD51 homolog 4-like isoform X1 [K10871]
- 122047429: DNA repair protein RAD51 homolog 4-like isoform X1 [K10871]
- 122008114: protein CHROMATIN REMODELING 35-like [K10875; EC 5.6.2.-]
- 122008695: DNA repair and recombination protein RAD54-like [K10875; EC 5.6.2.-]
- 122053294: DNA-repair protein XRCC2 [K10879]
- 122006683: DNA repair protein XRCC3 homolog isoform X1 [K10880]
- 121980831: protein DELETION OF SUV3 SUPPRESSOR 1(I)-like [K10881]
- 121993258: protein DELETION OF SUV3 SUPPRESSOR 1(I)-like [K10881]
- 121997238: protein DELETION OF SUV3 SUPPRESSOR 1(I)-like [K10881]
- 122038032: protein DELETION OF SUV3 SUPPRESSOR 1(I)-like [K10881]
- 122041793: ATP-dependent DNA helicase Q-like SIM isoform X1 [K10900; EC 5.6.2.4]
- 122046318: ATP-dependent DNA helicase Q-like SIM isoform X1 [K10900; EC 5.6.2.4]
- 121971504: ATP-dependent DNA helicase Q-like 3 isoform X1 [K10901; EC 5.6.2.4]
- 121976150: ATP-dependent DNA helicase Q-like 3 isoform X1 [K10901; EC 5.6.2.4]
- 122042313: ATP-dependent DNA helicase Q-like 4A isoform X1 [K10901; EC 5.6.2.4]
- 122046828: ATP-dependent DNA helicase Q-like 4A isoform X1 [K10901; EC 5.6.2.4]
- 122040908: recQ-mediated genome instability protein 1-like isoform X1 [K10990]
- 121988724: cell cycle checkpoint control protein RAD9A-like [K10994; EC 3.1.11.2]
- 121997655: cell cycle checkpoint control protein RAD9A-like [K10994; EC 3.1.11.2]
- 121982170: regulator of telomere elongation helicase 1 homolog isoform X1 [K11136; EC 5.6.2.3]
- 121986052: regulator of telomere elongation helicase 1 homolog isoform X1 [K11136; EC 5.6.2.3]
- 121973025: histone H2A variant 1-like [K11251]
- 121977196: histone H2A variant 1-like [K11251]
- 121978730: histone H2A-like [K11251]
- 121979183: histone H2A variant 1-like [K11251]
- 121982015: probable histone H2A.3 [K11251]
- 121982141: histone H2AX-like [K11251]
- 121983832: histone H2A variant 1-like [K11251]
- 121985886: probable histone H2A.3 [K11251]
- 121986017: histone H2AX-like [K11251]
- 121986550: histone H2A [K11251]
- 121988632: probable histone H2A.2 [K11251]
- 121989615: probable histone H2A.2 [K11251]
- 121989837: probable histone H2A variant 3 [K11251]
- 121990214: histone H2A variant 1-like [K11251]
- 121993053: protein H2A.7-like [K11251]
- 121997045: protein H2A.7-like [K11251]
- 121997512: probable histone H2A.2 [K11251]
- 121998554: probable histone H2A.2 [K11251]
- 121998795: probable histone H2A variant 3 [K11251]
- 122002383: histone H2AX [K11251]
- 122003085: probable histone H2A.3 [K11251]
- 122007343: probable histone H2A.3 [K11251]
- 122008346: histone H2A-like [K11251]
- 122009993: probable histone H2A.2 [K11251]
- 122010002: histone H2A variant 1-like [K11251]
- 122012145: probable histone H2A.5 [K11251]
- 122013806: histone H2A-like [K11251]
- 122014701: probable histone H2A.5 [K11251]
- 122015327: histone H2A-like [K11251]
- 122017553: probable histone H2A.2 [K11251]
- 122020018: histone H2A variant 1-like [K11251]
- 122020516: histone H2A-like [K11251]
- 122021416: probable histone H2A.4 [K11251]
- 122023870: histone H2A variant 1-like [K11251]
- 122024194: histone H2A-like [K11251]
- 122025289: probable histone H2A.4 [K11251]
- 122036184: probable histone H2A.5 [K11251]
- 122037747: histone H2A-like [K11251]
- 122038588: histone H2A [K11251]
- 122041841: protein H2A.7 [K11251]
- 122042589: histone H2A.6-like [K11251]
- 122046360: protein H2A.7 [K11251]
- 122047100: histone H2A.6-like [K11251]
- 122052222: probable histone H2A variant 3 [K11251]
- 122052684: histone H2A variant 1 [K11251]
- 122054611: histone H2AX [K11251]
- 122056707: probable histone H2A variant 3 [K11251]
- 122027151: histone H1-like [K11275]
- 122032690: histone H1-like [K11275]
- 121981892: COP9 signalosome complex subunit 5-like [K11864; EC 3.4.19.-]
- 121985736: COP9 signalosome complex subunit 5-like [K11864; EC 3.4.19.-]
- 121971371: Fanconi anemia group J protein homolog isoform X1 [K15362; EC 5.6.2.3]
- 121976294: Fanconi anemia group J protein homolog isoform X1 [K15362; EC 5.6.2.3]
- 122002602: E3 SUMO-protein ligase MMS21-like [K22756; EC 2.3.2.-]
- 122048576: E3 SUMO-protein ligase MMS21-like [K22756; EC 2.3.2.-]
- 122006660: ATPase family AAA domain-containing protein FIGL1-like isoform X1 [K22766; EC 5.6.2.-]
- 121992310: structural maintenance of chromosomes protein 5-like [K22803]
- 121992328: uncharacterized protein LOC121992328 isoform X1 [K22817; EC 2.3.2.27]
- 121996271: uncharacterized protein LOC121996271 isoform X1 [K22817; EC 2.3.2.27]

Name of this pathway: Homologous recombination - Zingiber officinale (ginger)
KEGG pathway zof03440
Class: Genetic Information Processing > Replication and repair
